Nicotinate and nicotinamide metabolism - Xylanimonas allomyrinae
KEGG pathway xyl00760
Organism: Xylanimonas allomyrinae (Prokaryotes > Bacteria > Actinomycetota > Xylanimonas)
Genes are placed on KEGG's reference pathway by orthology. The organism may not use every step.
Only part of this genome's gene assignments is listed here.
Class: Metabolism > Metabolism of cofactors and vitamins

NAD biosynthesis, aspartate => quinolinate => NAD (module M00115, partly present)
(1) L-Aspartate => Iminoaspartate. L-Aspartate + Oxygen <=> Iminoaspartate + Hydrogen peroxide (R00481, EC 1.4.3.16). Catalysed by L-aspartate oxidase: nadB (ET495_14735).
(2) Iminoaspartate => Quinolinate. Quinolinate + 2 H2O + Orthophosphate <=> Iminoaspartate + Glycerone phosphate (R04292, EC 2.5.1.72). Catalysed by quinolinate synthase: nadA (ET495_14740).
(3) Quinolinate => Nicotinate D-ribonucleotide. Nicotinate D-ribonucleotide + Diphosphate + CO2 <=> Quinolinate + 5-Phospho-alpha-D-ribose 1-diphosphate (R03348, EC 2.4.2.19). Catalysed by nicotinate-nucleotide pyrophosphorylase (carboxylating): ET495_14730.
(4) Nicotinate D-ribonucleotide <=> Deamino-NAD+. ATP + Nicotinate D-ribonucleotide <=> Diphosphate + Deamino-NAD+ (R03005, EC 2.7.7.18). Catalysed by nicotinate-nucleotide adenylyltransferase: ET495_01205.
(5) Deamino-NAD+ => NAD+. Reaction R00189 or R00257.

Further reactions
  Succinate semialdehyde => Succinate. Succinate semialdehyde + NAD+ + H2O <=> Succinate + NADH + H+ (R00713, EC 1.2.1.16). Catalysed by succinate-semialdehyde dehydrogenase / glutarate-semialdehyde dehydrogenase: ET495_02330, ET495_05325, ET495_16135.
  Succinate semialdehyde => Succinate. Succinate semialdehyde + NADP+ + H2O <=> Succinate + NADPH + H+ (R00714, EC 1.2.1.16, 1.2.1.79). Catalysed by succinate-semialdehyde dehydrogenase / glutarate-semialdehyde dehydrogenase: ET495_02330, ET495_05325, ET495_16135.
  Nicotinate D-ribonucleotide <=> Nicotinate. Nicotinate D-ribonucleotide + Diphosphate + ADP + Orthophosphate <=> Nicotinate + 5-Phospho-alpha-D-ribose 1-diphosphate + ATP + H2O + H+ (R01724, EC 6.3.4.21). Catalysed by nicotinate phosphoribosyltransferase: ET495_00900.
  Nicotinate D-ribonucleotide => Nicotinate D-ribonucleoside. Nicotinate D-ribonucleotide + H2O <=> Nicotinate D-ribonucleoside + Orthophosphate (R03346, EC 3.1.3.5). Catalysed by 5'-nucleotidase: ET495_11395; 5'-nucleotidase: ET495_11845.
  Deamino-NAD+ => Nicotinate D-ribonucleotide. Deamino-NAD+ + H2O <=> AMP + Nicotinate D-ribonucleotide (R03004, EC 3.6.1.22). Catalysed by NAD+ diphosphatase: ET495_16610.
  Nicotinamide => Nicotinate. Nicotinamide + H2O <=> Nicotinate + Ammonia (R01268, EC 3.5.1.19). Catalysed by nicotinamidase/pyrazinamidase: ET495_17130.
  NAD+ => Nicotinamide D-ribonucleotide. NAD+ + H2O <=> AMP + Nicotinamide D-ribonucleotide (R00103, EC 3.6.1.22). Catalysed by NAD+ diphosphatase: ET495_16610.
  Nicotinamide D-ribonucleotide <=> NAD+. ATP + Nicotinamide D-ribonucleotide <=> Diphosphate + NAD+ (R00137, EC 2.7.7.18). Catalysed by nicotinate-nucleotide adenylyltransferase: ET495_01205.
  NAD+ <=> NADP+. NADPH + NAD+ + H+ <=> NADP+ + NADH + H+ (R13176, EC 7.1.1.1). Catalysed by proton-translocating NAD(P)+ transhydrogenase subunit alpha: ET495_07420; proton-translocating NAD(P)+ transhydrogenase subunit beta: ET495_07415.
  Nicotinamide D-ribonucleotide => Nicotinate D-ribonucleotide. Nicotinamide D-ribonucleotide + H2O <=> Nicotinate D-ribonucleotide + Ammonia (R02322, EC 3.5.1.42). Catalysed by nicotinamide-nucleotide amidase: ET495_02365.
  Nicotinamide D-ribonucleotide => Nicotinamide-beta-riboside. Nicotinamide D-ribonucleotide + H2O <=> Nicotinamide-beta-riboside + Orthophosphate (R02323, EC 3.1.3.5). Catalysed by 5'-nucleotidase: ET495_11395; 5'-nucleotidase: ET495_11845.
